# Cysteine and methionine metabolism - Borrelia tanukii
KEGG pathway batn00270
Organism: Borrelia tanukii (Prokaryotes > Bacteria > Spirochaetota > Borreliella)
Derived from the reference map by orthology, which does not show that the pathway is active here.
Only part of this genome's gene assignments is listed here.
Class: Metabolism > Amino acid metabolism

Reactions:
- L-Methionine => S-Adenosyl-L-methionine. Orthophosphate + Diphosphate + S-Adenosyl-L-methionine <=> ATP + L-Methionine + H2O (R00177, EC 2.5.1.6). Catalysed by S-adenosylmethionine synthetase: metK (QIA26_02355).
- 5'-Methylthioadenosine => 5-Methylthio-D-ribose. 5'-Methylthioadenosine + H2O <=> Adenine + 5-Methylthio-D-ribose (R01401, EC 3.2.2.9). Catalysed by adenosylhomocysteine nucleosidase: QIA26_03445, QIA26_04795.
- 5'-Methylthioadenosine => S-Methyl-5-thio-D-ribose 1-phosphate. 5'-Methylthioadenosine + Orthophosphate <=> Adenine + S-Methyl-5-thio-D-ribose 1-phosphate (R01402, EC 2.4.2.28). Catalysed by purine-nucleoside/S-methyl-5'-thioadenosine phosphorylase / adenosine deaminase: pgeF (QIA26_02855).
- S-Adenosyl-L-homocysteine => S-Ribosyl-L-homocysteine. S-Adenosyl-L-homocysteine + H2O <=> S-Ribosyl-L-homocysteine + Adenine (R00194, EC 3.2.2.9). Catalysed by adenosylhomocysteine nucleosidase: QIA26_03445, QIA26_04795.
